Gut microbiome atlas model msp_1488: Sulfur metabolism
Organism: unclassified Bacteroidales (metagenomic species pangenome msp_1488)
4 reactions.
The model file names no subsystems; reactions are grouped by the subsystem or pathway that their identifiers have in BiGG, VMH, KEGG or MetaCyc, so a group may be only a fragment of its pathway.

reaction | equation | compartment | EC | gene rule | PMID
rxn00360: 3'-Phospho-5'-adenylyl sulfate 3'(2')-phosphohydrolase | H2O + 3-phosphoadenylylsulfate -> Phosphate + H+ + APS | cytosol | 3.1.3.7 | - | -
rxn00565: Sulfur:oxygen oxidoreductase | H2O + O2 + S -> H+ + Sulfite | cytosol | 1.13.11.18 | - | -
rxn00383: Sulfite:oxygen oxidoreductase | H2O + O2 + Sulfite -> H2O2 + Sulfate + H+ | cytosol | 1.8.3.1 | - | -
rxn00623: hydrogen-sulfide:NADP+ oxidoreductase | 3 NADPH + 4 H+ + Sulfite -> 3 H2O + 3 NADP + H2S | cytosol | 1.8.1.2, 1.8.2.2 | - | -